Organism: Sutterella parvirubra YIT 11816. Proteins placed by automatic annotation (unreviewed entries).

Other members. Genes: HMPREF9440_01679 (H3KG05)

Pathway: lipooligosaccharide biosynthesis (bacterial outer membrane biogenesis) in Sutterella parvirubra YIT 11816.
